Organism: Solanum tuberosum
Source: MapMan bin assignment (PLAZA 5.0)

Genes assigned to this bin (1):
- LOC102601213 (glycine dehydrogenase (decarboxylating), mitochondrial-like)

MapMan bin: Photosynthesis > photorespiration > glycine decarboxylase complex > glycine dehydrogenase component P-protein
Identifier: 1.3.4.1
Parent bin: Photosynthesis > photorespiration > glycine decarboxylase complex
